One subsystem of KBase model GCF_000010645.1, a genome-scale metabolic model of Candidatus Azobacteroides pseudotrichonymphae genomovar. CFP2: 20 reactions and 5 genes.
The model file names no subsystems; reactions are grouped by the subsystem or pathway that their identifiers have in BiGG, VMH, KEGG or MetaCyc, so a group may be only a fragment of its pathway.

- ATP + H2CO3 + Holo-[carboxylase] ⇌ ADP + Phosphate + H+ + Carboxybiotin-carboxyl-carrier protein in the cytosol. biotin-carboxyl-carrier-protein:carbon-dioxide ligase (ADP-forming) (EC 6.3.4.14), encoded by CFPG_RS05160. KEGG R04385.
- CoA + H+ + hexadecanoyl-acp ⇌ Palmitoyl-CoA + ACP in the cytosol. [Acyl-carrier-protein] acetyltransferase, encoded by CFPG_RS04280.
- H+ + Malonyl-CoA + ACP ⇌ CoA + Malonyl-acyl-carrierprotein- in the cytosol. Malonyl-CoA:[acyl-carrier-protein] S-malonyltransferase (EC 2.3.1.39, 2.3.1.85, 2.3.1.86), encoded by CFPG_RS04280. KEGG R01626.
- Butyryl-ACP + Malonyl-acyl-carrierprotein- → CO2 + 3-Oxohexanoyl-[acp] + ACP in the cytosol. butyryl-[acyl-carrier protein]:malonyl-[acyl-carrier-protein] C-acyltransferase (decarboxylating) (EC 2.3.1.179, 2.3.1.180, 2.3.1.41), encoded by CFPG_RS04455 and CFPG_RS01095. KEGG R04952.
- NADP + D-3-Hydroxyhexanoyl-[acp] ⇌ NADPH + 3-Oxohexanoyl-[acp] in the cytosol. (3R)-3-Hydroxyhexanoyl-[acyl-carrier-protein]:NADP+ oxidoreductase (EC 1.1.1.100, 2.3.1.85, 2.3.1.86), encoded by CFPG_RS02870. KEGG R04953.
- Acetyl-CoA + ACP ⇌ CoA + Acetyl-ACP in the cytosol. acetyl-CoA:[acyl-carrier-protein] S-acetyltransferase (EC 2.3.1.179, 2.3.1.180, 2.3.1.38), encoded by CFPG_RS04455 and CFPG_RS01095. KEGG R01624.
- Malonyl-acyl-carrierprotein- + Acetyl-ACP → CO2 + Acetoacetyl-ACP + ACP in the cytosol. Acyl-[acyl-carrier-protein]:malonyl-[acyl-carrier-protein] C-acyltransferase (decarboxylating) (EC 2.3.1.179, 2.3.1.180, 2.3.1.41), encoded by CFPG_RS01095 and CFPG_RS04455. KEGG R04355.
- NADP + (R)-3-Hydroxybutanoyl-[acyl-carrier protein] ⇌ NADPH + Acetoacetyl-ACP in the cytosol. (3R)-3-Hydroxybutanoyl-[acyl-carrier protein]:NADP+ oxidoreductase (EC 1.1.1.100, 2.3.1.85, 2.3.1.86), encoded by CFPG_RS02870. KEGG R04533.
- H2O + 2 NADP + CO2 + Myristoyl-ACP + ACP → 2 NADPH + 2 H+ + Dodecanoyl-ACP + Malonyl-acyl-carrierprotein- in the cytosol. fatty-acyl-ACP synthase (n-C14:0ACP), mitochondrial, no gene assigned.
- Dodecanoyl-ACP + Malonyl-acyl-carrierprotein- → CO2 + 3-oxotetradecanoyl-acp + ACP in the cytosol. dodecanoyl-[acyl-carrier-protein]:malonyl-[acyl-carrier-protein] C-acyltransferase (decarboxylating) (EC 2.3.1.179, 2.3.1.180, 2.3.1.41), encoded by CFPG_RS04455 and CFPG_RS01095. KEGG R04726.
- NADP + HMA ⇌ NADPH + 3-oxotetradecanoyl-acp in the cytosol. (3R)-3-Hydroxytetradecanoyl-[acyl-carrier-protein]:NADP+ oxidoreductase (EC 1.1.1.100, 2.3.1.85, 2.3.1.86), encoded by CFPG_RS02870. KEGG R04566.
- H+ + Hexanoyl-ACP + Malonyl-acyl-carrierprotein- → CO2 + 3-oxooctanoyl-acp + ACP in the cytosol. hexanoyl-[acyl-carrier protein]:malonyl-[acyl-carrier-protein] C-acyltransferase (decarboxylating) (EC 2.3.1.179, 2.3.1.180, 2.3.1.41), encoded by CFPG_RS04455 and CFPG_RS01095. KEGG R04957.
- NADP + (R)-3-Hydroxyoctanoyl-[acyl-carrier protein] ⇌ NADPH + H+ + 3-oxooctanoyl-acp in the cytosol. (3R)-3-Hydroxyoctanoyl-[acyl-carrier-protein]:NADP+ oxidoreductase (EC 1.1.1.100, 2.3.1.85, 2.3.1.86), encoded by CFPG_RS02870. KEGG R04536.
- Decanoyl-ACP + Malonyl-acyl-carrierprotein- → CO2 + 3-oxododecanoyl-acp + ACP in the cytosol. Decanoyl-[acyl-carrier protein]:malonyl-[acyl-carrier-protein] C-acyltransferase (decarboxylating) (EC 2.3.1.179, 2.3.1.180, 2.3.1.41), encoded by CFPG_RS04455 and CFPG_RS01095. KEGG R04963.
- NADP + D-3-Hydroxydodecanoyl-[acp] ⇌ NADPH + 3-oxododecanoyl-acp in the cytosol. (3R)-3-Hydroxydodecanoyl-[acyl-carrier-protein]:NADP+ oxidoreductase (EC 1.1.1.100, 2.3.1.85, 2.3.1.86), encoded by CFPG_RS02870. KEGG R04964.
- Myristoyl-ACP + Malonyl-acyl-carrierprotein- → CO2 + 3-oxohexadecanoyl-acp + ACP in the cytosol. Tetradecanoyl-[acyl-carrier protein]:malonyl-[acyl-carrier-protein] C-acyltransferase (decarboxylating) (EC 2.3.1.179, 2.3.1.180, 2.3.1.41), encoded by CFPG_RS04455 and CFPG_RS01095. KEGG R04968.
- NADP + R-3-hydroxypalmitoyl-acyl-carrierprotein- ⇌ NADPH + 3-oxohexadecanoyl-acp in the cytosol. (3R)-3-Hydroxypalmitoyl-[acyl-carrier-protein]:NADP+ oxidoreductase (EC 1.1.1.100, 2.3.1.85, 2.3.1.86), encoded by CFPG_RS02870. KEGG R04543.
- Octanoyl-ACP + Malonyl-acyl-carrierprotein- → CO2 + 3-oxodecanoyl-acp + ACP in the cytosol. Octanoyl-[acyl-carrier protein]:malonyl-[acyl-carrier-protein] C-acyltransferase (decarboxylating) (EC 2.3.1.179, 2.3.1.180, 2.3.1.41), encoded by CFPG_RS04455 and CFPG_RS01095. KEGG R04960.
- NADP + (R)-3-Hydroxydecanoyl-[acyl-carrier protein] ⇌ NADPH + H+ + 3-oxodecanoyl-acp in the cytosol. (3R)-3-Hydroxydecanoyl-[acyl-carrier-protein]:NADP+ oxidoreductase (EC 1.1.1.100, 2.3.1.85, 2.3.1.86), encoded by CFPG_RS02870. KEGG R04534.
- 2 H2O + NADP + Tetradecenoyl-CoA → NADPH + O2 + 2 H+ + Myristoyl-CoA in the cytosol. Myristicoyl-CoA desaturase (n-C14:0CoA -> n-C14:1CoA), no gene assigned.

Subsystem: Fatty acid biosynthesis